Cell cycle organisation > organelle division > mitochondrion and peroxisome division > mitochondrial fission factor (NETWORK/ELM1)
Ceratophyllum demersum, MapMan bin assignment (PLAZA 5.0)

Identifier: 13.6.2.4
Parent bin: Cell cycle organisation > organelle division > mitochondrion and peroxisome division

Genes assigned to this bin (2):
- CDE06G2666
- CDE07G1160
